Organism: Medicago truncatula
Source: MtruncatulaCyc table of 20230103 (computationally predicted pathway/genome database)

Reaction steps:
1. H+ + H2O + 2'-deoxycytidine => 2'-deoxyuridine + ammonium (EC 3.5.4.5)
   enzyme: deoxycytidine deaminase, encoded by MtrunA17_Chr6g0488531, MtrunA17_Chr8g0389191
2. 2'-deoxyuridine + ATP => H+ + dUMP + ADP (EC 2.7.1.145, 2.7.1.21)
   no enzyme is linked to this step in the database
3. a 5,10-methylenetetrahydrofolate + dUMP => dTMP + a 7,8-dihydrofolate (EC 2.1.1.45)
   enzyme: thymidylate synthase, encoded by MtrunA17_Chr3g0144881, MtrunA17_Chr4g0018181, MtrunA17_Chr4g0035311, MtrunA17_Chr6g0455091
4. thymidine + ATP => H+ + dTMP + ADP (EC 2.7.1.145, 2.7.1.21)
   enzyme: thymidine kinase, encoded by MtrunA17_Chr2g0290201, MtrunA17_Chr3g0116711, MtrunA17_Chr3g0121051, MtrunA17_Chr3g0121061
5. 2'-deoxycytidine + a nucleoside triphosphate => dCMP + a nucleoside diphosphate + H+ (EC 2.7.1.74)
   enzyme: 2'-deoxycytidine kinase, encoded by MtrunA17_Chr3g0077331
   follows step 1
6. ATP + dCMP => ADP + dCDP (EC 2.7.4.25, 2.7.4.14, 2.7.4.13)
   enzyme: dCMP kinase, encoded by MtrunA17_Chr8g0337051
7. ATP + dCDP => ADP + dCTP (EC 2.7.4.6)
   enzyme: nucleoside-diphosphate kinase, encoded by MtrunA17_Chr8g0388131, MtrunA17_Chr8g0344421, MtrunA17_Chr8g0335791, MtrunA17_Chr4g0057901
8. ATP + dTMP => ADP + dTDP (EC 2.7.4.12, 2.7.4.13, 2.7.4.9)
   enzyme: dTMP kinase, encoded by MtrunA17_Chr1g0198011, MtrunA17_Chr2g0317601
9. ATP + dTDP => ADP + dTTP (EC 2.7.4.6)
   no enzyme is linked to this step in the database

Genes (18): MtrunA17_Chr6g0488531, MtrunA17_Chr8g0389191, MtrunA17_Chr3g0144881, MtrunA17_Chr4g0018181, MtrunA17_Chr4g0035311, MtrunA17_Chr6g0455091, MtrunA17_Chr2g0290201, MtrunA17_Chr3g0116711, MtrunA17_Chr3g0121051, MtrunA17_Chr3g0121061, MtrunA17_Chr3g0077331, MtrunA17_Chr8g0337051, MtrunA17_Chr8g0388131, MtrunA17_Chr8g0344421, MtrunA17_Chr8g0335791, MtrunA17_Chr4g0057901, MtrunA17_Chr1g0198011, MtrunA17_Chr2g0317601

Pathway name: superpathway of pyrimidine deoxyribonucleoside salvage

Identifier: PWY-7200
Pathway class: Pyrimidine Nucleotide Salvage
Sub-pathways: pyrimidine deoxyribonucleosides salvage; pyrimidine deoxyribonucleotide phosphorylation
Evidence in the reference record: computational

Summary (from the reference record of this pathway):
General Background Deoxyribonucleotides are synthesised de novo at the diphosphate level through reduction of the 2’-hydroxyl group of the corresponding ribonucleotides (see pyrimidine deoxyribonucleotides de novo biosynthesis I). This reduction is mediated by the key enzyme ribonucleoside-diphosphate reductase. The de novo synthesis of ribonucleotides is very expensive, and organisms have adapted to salvage potential precursors from their environment. Since nucleotides can not be imported into the cell due to the negative charge of the phosphate groups, salvage is limited to free bases and nucleosides. Salvage is very important for many types of organisms and cells. It has been shown that in quiescent or terminally differentiated mammalian cells, resting in the G0 phase, ribonucleotide reductase is not produced due to a block during transcription and the cells rely on salvage for deoxyribonucleotides for DNA repair [PMID 3044582, 1696835]. Similarly, the salvage pathway is the sole provider of deoxyribonucleotides to be used in DNA repair or mitochondrial DNA replication in G1 cells. Studies with the plant Arabidopsis thaliana showed that uracil salvage is necessary for early development [PMID 19563437] and that uridine salvage plays a crucial role in photoassimilate allocation and partioning [PMID 21828290]. The deoxyribonucleosides enter through the cell membrane by facilitated diffusion via a low affinity, high capacity, non-concentrative nucleoside carrier protein with a wide specificity, possessed by almost all animal cells [PMID 3048401]. The next step in the salvage pathway is the phosphorylation of the nucleosides to monophosphates. Once phosphorylation occurs, the nucleotides are trapped intracellularly due to their negative charge. About This Pathway Deoxyribonucleoside kinases salvage deoxyribonucleosides by phosphorylating them at the 5' position. The key enzymes in the salvage of pyrimidine deoxyribonucleosides are thymidine kinase (EC 2.7.1.21), (which also phosphorylates deoxyuridine) and deoxycytidine kinase (EC 2.7.1.74). This salvage pathway is well characterized in bacteria [PMID 402352], mammals [PMID 7494863], and plants [PMID 22897443]. Mammalian cells contain both of these kinases. In humans deoxycytidine kinase is encoded by the DCK gene, while two isozymes, encoded by TK1 and TK2, catalyze thymidine kinase activity [PMID 6281270, 8380161]. Arabidopsis thaliana posseses two thymidine kinase genes (TK1a and TK1b), and a broad substrate range deoxynucleoside kinase encoded by a single DNK gene that can phosphorylate both 2'-deoxyuridine and 2'-deoxycytidine [PMID 22897443]. Most eubacteria also employ this salvage pathway. However, some organisms, including Escherichia coli and Salmonella enterica enterica serovar Typhi, lack the enzyme that phosphorylates deoxycytidine. The yeast Saccharomyces cerevisiae does not have any deoxyribonucleoside kinases, and thus does not possess this pathway. In addition to these two kinases, the pathway also shows how 2'-deoxycytidine can be salvaged for the synthesis of deoxythymidine nucleotides. This is enabled by deamination to 2'-deoxyuridine, followed by phosphorylation by thymidine kinase to form dUMP. The latter can be converted directly to dTMP by the action of thymidylate synthase (EC 2.1.1.45). Once formed, the monophosphates are phosphorylated further to form the triphosphates that are required for DNA synthesis. dTMP is phosphorylated to the diphosphate form by a specific dTMP kinase (EC 2.7.4.9), while dCMP is phosphorylated in eukaryotes by the bifunctional UMP/CMP kinase (EC 2.7.4.14) and in prokaryotes by a dedicated (d)CMP kinase (EC 2.7.4.25). Both diphosphates, dUDP and dCDP, are phosphorylated to the triphosphate forms by the broad-substrate range nucleoside-diphosphate kinase (EC 2.7.4.6).
